# Bifidobacterium breve DRBB30

Carbohydrate-active enzymes of this genome, by CAZy family (locus or protein name [GenBank protein]).
Taxonomy ID: 1685
Lineage: cellular organisms; Bacteria; Bacillati; Actinomycetota; Actinomycetes; Bifidobacteriales; Bifidobacteriaceae; Bifidobacterium
Glycoside Hydrolases (GH) in 53 proteins; GlycosylTransferases (GT) in 24 proteins; Carbohydrate Esterases (CE) in 2 proteins; Carbohydrate-Binding Modules (CBM) in 10 proteins

GH1 (1): DRBB30_1869 [AUE21497.1]
GH2 (3): DRBB30_1907 [AUE21535.1]; DRBB30_1758 [AUE21387.1]; DRBB30_0011 [AUE19678.1]
GH3 (4): DRBB30_0759 (fragment) [AUE20406.1]; DRBB30_2132 (fragment) [AUE21748.1]; DRBB30_0758 (fragment) [AUE20405.1]; DRBB30_1581 [AUE21212.1]
GH5 (2): DRBB30_1203 [AUE20840.1]; DRBB30_1577 [AUE21209.1]
GH13 (8): DRBB30_0580 [AUE20233.1]; DRBB30_0899 [AUE20542.1]; DRBB30_2090 [AUE21708.1]; DRBB30_0265 [AUE19925.1]; DRBB30_0111 (fragment) [AUE19773.1]; DRBB30_0098 [AUE19760.1]; DRBB30_0105 [AUE19767.1]; DRBB30_0397 (fragment) [AUE20053.1]
GH13+CBM25+CBM41+CBM41+CBM48+GH13 (1): DRBB30_0117 [AUE19779.1]
GH18+CBM5 (1): DRBB30_0659 [AUE20308.1]
GH20 (1): DRBB30_1764 [AUE21393.1]
GH23 (3): DRBB30_1735 [AUE21365.1]; DRBB30_1666 [AUE21296.1]; DRBB30_1241 [AUE20877.1]
GH25 (1): DRBB30_2032 [AUE21655.1]
GH25+CBM50 (1): DRBB30_0351 [AUE20007.1]
GH32 (1): DRBB30_1486 [AUE21120.1]
GH33 (1): DRBB30_0156 [AUE19818.1]
GH36 (2): DRBB30_2095 [AUE21713.1]; DRBB30_0255 [AUE19915.1]
GH38 (2): DRBB30_1207 [AUE20844.1]; DRBB30_1208 [AUE20845.1]
GH42 (3): DRBB30_2050 [AUE21672.1]; DRBB30_0552 [AUE20205.1]; DRBB30_0458 [AUE20114.1]
GH43 (1): DRBB30_2045 [AUE21667.1]
GH53+CBM61 (1): DRBB30_0460 [AUE20116.1]
GH65 (1): DRBB30_1910 [AUE21538.1]
GH77 (2): DRBB30_1864 [AUE21492.1]; DRBB30_0110 [AUE19772.1]
GH95 (1): DRBB30_1455 [AUE21091.1]
GH112 (1): DRBB30_1795 [AUE21424.1]
GH125 (1): DRBB30_1198 [AUE20835.1]
GH127 (2): DRBB30_2054 (fragment) [AUE21676.1]; DRBB30_0213 (fragment) [AUE19873.1]
GH129 (1): DRBB30_0975 [AUE20617.1]
GH176 (1): DRBB30_1993 [AUE21617.1]
GH184 (1): DRBB30_0913 [AUE20556.1]
GHnc (2): DRBB30_1139 [AUE20777.1]; DRBB30_0500 [AUE20153.1]
GT2 (10): DRBB30_2029 [AUE21652.1]; DRBB30_1641 [AUE21272.1]; DRBB30_1489 [AUE21123.1]; DRBB30_1643 [AUE21274.1]; DRBB30_0658 [AUE20307.1]; DRBB30_2019 [AUE21642.1]; DRBB30_2126 [AUE21743.1]; DRBB30_0079 [AUE19743.1]; DRBB30_0201 [AUE19861.1]; DRBB30_0477 [AUE20132.1]
GT2+GT2+GT2 (1): DRBB30_2022 [AUE21645.1]
GT4 (5): DRBB30_0977 [AUE20619.1]; DRBB30_0624 [AUE20276.1]; DRBB30_0473 [AUE20128.1]; DRBB30_0472 [AUE20127.1]; DRBB30_0037 [AUE19703.1]
GT28 (1): DRBB30_1424 [AUE21060.1]
GT35 (2): DRBB30_0880 (fragment) [AUE20523.1]; DRBB30_0054 [AUE19719.1]
GT51 (2): DRBB30_0511 [AUE20164.1]; DRBB30_0162 [AUE19824.1]
GT119 (2): DRBB30_1425 [AUE21061.1]; DRBB30_0065 [AUE19729.1]
GTnc (1): DRBB30_0779 [AUE20426.1]
CE9 (2): DRBB30_1350 [AUE20986.1]; DRBB30_0881 [AUE20524.1]
CBM48+GH13 (3): DRBB30_0803 [AUE20450.1]; DRBB30_0786 [AUE20433.1]; DRBB30_1861 [AUE21489.1]
CBM50 (1): DRBB30_1437 [AUE21073.1]